Gluconeogenesis from L-Malic Acid (SMP0396550)

Organism: Bacteroides xylanisolvens XB1A
Category: Metabolite Pathway / Metabolic
Propagated by homology from SMP0000839

Description
Gluconeogenesis from L-malic acid starts from the introduction of L-malic acid into cytoplasm either through a C4 dicarboxylate / orotate:H+ symporter or a dicarboxylate transporter (succinic acid antiporter). L-malic acid is then metabolized through 3 possible ways: NAD driven malate dehydrogenase resulting in oxalacetic acid, NADP driven malate dehydrogenase B resulting pyruvic acid or malate dehydrogenase, NAD-requiring resulting in pyruvic acid. Oxalacetic acid is processed by phosphoenolpyruvate carboxykinase (ATP driven) while pyruvic acid is processed by phosphoenolpyruvate synthetase resulting in phosphoenolpyruvic acid. This compound is dehydrated by enolase resulting in an 2-phosphoglyceric acid which is then isomerized by 2,3-bisphosphoglycerate-independent phosphoglycerate mutase resulting in a 3-phosphoglyceric acid which is phosphorylated by an ATP driven phosphoglycerate kinase resulting in a glyceric acid 1,3-biphosphate. This compound undergoes an NADH driven glyceraldehyde 3-phosphate dehydrogenase reaction resulting in a D-Glyceraldehyde 3-phosphate which is first isomerized into dihydroxyacetone phosphate through an triosephosphate isomerase. D-glyceraldehyde 3-phosphate and Dihydroxyacetone phosphate react through a fructose biphosphate aldolase protein complex resulting in a fructose 1,6-biphosphate. Fructose 1,6-biphosphateis is metabolized by a fructose-1,6-bisphosphatase resulting in a Beta-D-fructofuranose 6-phosphate which is then isomerized into a Beta-D-glucose 6-phosphate through a glucose-6-phosphate isomerase.

Reactions among these elements
1. Dihydroxyacetone phosphate <=> D-Glyceraldehyde 3-phosphate; catalyst: Triosephosphate isomerase, triosephosphate isomerase
2. D-Glyceraldehyde 3-phosphate + NAD => Glyceric acid 1,3-biphosphate + Phosphate + NADH; catalyst: Glyceraldehyde-3-phosphate dehydrogenase
3. Glyceric acid 1,3-biphosphate + Adenosine diphosphate => Adenosine triphosphate + 3-Phosphoglyceric acid; catalyst: phosphoglycerate kinase
4. Glyceric acid 1,3-biphosphate + NADPH + Hydrogen Ion <= D-Glyceraldehyde 3-phosphate + NADP + Phosphate; catalyst: Glyceraldehyde-3-phosphate dehydrogenase
5. Phosphoenolpyruvic acid => Water + 2-Phosphoglyceric acid; catalyst: enolase
6. 2-Phosphoglyceric acid => 3-Phosphoglyceric acid; catalyst: 2,3-bisphosphoglycerate-independent phosphoglycerate mutase

Compounds and other labels in the diagram
2-Phosphoglyceric acid; 3-Phosphoglyceric acid; D-Glyceraldehyde 3-phosphate; Dihydroxyacetone phosphate; Fructose 1,6-bisphosphate; Glyceric acid 1,3-biphosphate; L-Malic acid; NAD; NADH; NADP; NADPH; Oxalacetic acid; Phosphate; Phosphoenolpyruvic acid; Protein; Pyruvic acid; Succinic acid; β-D-fructofuranose 6-phosphate; β-D-Glucose 6-phosphate